RNA biosynthesis > transcriptional regulation > transcription factor (ELF3)
Petunia axillaris, MapMan bin assignment (PLAZA 5.0)

Identifier: 15.5.27
Parent bin: RNA biosynthesis > transcriptional regulation

Genes assigned to this bin (3):
- Peaxi162Scf00207g01153
- Peaxi162Scf00247g00514
- Peaxi162Scf00840g00014
